Glutathione metabolism in Pseudarthrobacter siccitolerans

Class: Sulfur metabolism. Proteins placed by automatic annotation (unreviewed entries).

Member: glutathione gamma-glutamate hydrolase (EC 3.4.19.13); gamma-glutamyltransferase (EC 2.3.2.2). Genes: ggt (ARTSIC4J27_4509, A0A024H9E1)
  glutathione + H2O = L-cysteinylglycine + L-glutamate [RHEA:28807]
  an N-terminal (5-L-glutamyl)-[peptide] + an alpha-amino acid = 5-L-glutamyl amino acid + an N-terminal L-alpha-aminoacyl-[peptide] [RHEA:23904]
  an S-substituted glutathione + H2O = an S-substituted L-cysteinylglycine + L-glutamate [RHEA:59468]
